Pathway: Peptidoglycan biosynthesis - Streptomyces thermocarboxydus K155
KEGG pathway sthc00550
Organism: Streptomyces thermocarboxydus K155
Projected from a reference pathway through KEGG orthologs, so not all of it need apply to this organism.
Only part of this genome's gene assignments is listed here.
Class: Metabolism > Glycan biosynthesis and metabolism

Peptidoglycan is a macromolecule made of long aminosugar strands cross-linked by short peptides. It forms the cell wall in bacteria surrounding the cytoplasmic membrane. The glycan strands are typically comprised of repeating N-acetylglucosamine (GlcNAc) and N-acetylmuramic acid (MurNAc) disaccharides. Each MurNAc is linked to a peptide of three to five amino acid residues. Disaccharide subunits are first assembled on the cytoplasmic side of the bacterial membrane on a polyisoprenoid anchor (lipid I and II). Polymerization of disaccharide subunits by transglycosylases and cross-linking of glycan strands by transpeptidases occur on the other side of the membrane. Bacterial cell wall biosynthesis inhibitors form a major class of antibiotics.

Reactions:
- D-Alanine <=> D-Alanyl-D-alanine. ATP + 2 D-Alanine <=> ADP + Orthophosphate + D-Alanyl-D-alanine (R01150, EC 6.3.2.4). Catalysed by D-alanine-D-alanine ligase: AY578_23575.

Other genes on the map:
- rodA (AY578_10860): peptidoglycan glycosyltransferase [K05837; EC 2.4.99.28]
